Polycomb repressive complex - Mesitornis unicolor (brown roatelo)
KEGG pathway mui03083
Organism: Mesitornis unicolor (brown roatelo) (Eukaryotes > Animals > Birds > other Neoaves)
Derived from the reference map by orthology, which does not show that the pathway is active here.
Class: Genetic Information Processing > Chromosome

[Genes]
  EZH1 (104545865): histone-lysine N-methyltransferase EZH1 [K17451; EC 2.1.1.356]
  EZH2 (104537004): histone-lysine N-methyltransferase EZH2 [K11430; EC 2.1.1.356]
  EED (104533277): polycomb protein EED [K11462]
  SUZ12 (104548067): polycomb protein SUZ12 [K11463]
  RBBP4 (104544439): histone-binding protein RBBP4 [K10752]
  RBBP7 (104534451): histone-binding protein RBBP7 [K11659]
  MTF2 (104544231): metal-response element-binding transcription factor 2 isoform X1 [K11485]
  104548526: LOW QUALITY PROTEIN: PHD finger protein 19-like [K11486]
  104544663: uncharacterized protein C10orf12 homolog [K26260]
  LCOR (104544661): ligand-dependent corepressor [K26260]
  JARID2 (104542329): protein Jumonji [K11478]
  BAP1 (104542668): ubiquitin carboxyl-terminal hydrolase BAP1 [K08588; EC 3.4.19.12]
  ASXL1 (104536079): putative Polycomb group protein ASXL1 [K11471]
  104536410: LOW QUALITY PROTEIN: putative Polycomb group protein ASXL3 [K11471]
  OGT (104545564): UDP-N-acetylglucosamine--peptide N-acetylglucosaminyltransferase 110 kDa subunit [K09667; EC 2.4.1.255]
  104539311: methyl-CpG-binding domain protein 5-like [K23219]
  104541329: methyl-CpG-binding domain protein 5-like [K23219]
  FOXK2 (104544061): forkhead box protein K2 [K09404]
  FOXK1 (104545049): forkhead box protein K1 [K09404]
  104535965: LOW QUALITY PROTEIN: E3 ubiquitin-protein ligase RING2-B-like [K10695; EC 2.3.2.27]
  RNF2 (104540883): E3 ubiquitin-protein ligase RING2 [K10695; EC 2.3.2.27]
  BMI1 (104547008): polycomb complex protein BMI-1 [K11459]
  CBX6 (104536130): chromobox protein homolog 6 [K11453]
  CBX7 (104536940): chromobox protein homolog 7 [K11454]
  PHC1 (104540129): polyhomeotic-like protein 1 [K11456]
  PHC3 (104543062): polyhomeotic-like protein 3 [K11458]
  SCML2 (104544340): LOW QUALITY PROTEIN: sex comb on midleg-like protein 2 [K11465]
  104546426: polycomb protein SCMH1-like [K11461]
  SFMBT1 (104533894): scm-like with four MBT domains protein 1 [K26269]
  104544322: ubiquitin-conjugating enzyme E2 D1 [K06689; EC 2.3.2.23]
  104540184: ubiquitin-conjugating enzyme E2 D3 [K06689; EC 2.3.2.23]
  104545689: ubiquitin-conjugating enzyme E2 D2 [K06689; EC 2.3.2.23]
  USP16 (104547255): ubiquitin carboxyl-terminal hydrolase 16 [K11844; EC 3.4.19.12]
  USP45 (104542696): ubiquitin carboxyl-terminal hydrolase 45 [K11844; EC 3.4.19.12]
  104546087: LOW QUALITY PROTEIN: RING1 and YY1-binding protein-like [K11469]
  YAF2 (104535861): YY1-associated factor 2 [K11468]
  BCOR (104538553): BCL-6 corepressor [K23215]
  SKP1 (104548352): S-phase kinase-associated protein 1 [K03094]
  USP7 (104540015): ubiquitin carboxyl-terminal hydrolase 7 [K11838; EC 3.4.19.12]
  104546758: polycomb group RING finger protein 3-like [K11488]
  PCGF3 (104537155): polycomb group RING finger protein 3 [K11488]
  PCGF5 (104544115): polycomb group RING finger protein 5 [K11489]
  AUTS2 (104538096): autism susceptibility gene 2 protein [K23214]
  104542729: autism susceptibility gene 2 protein-like [K26254]
  DCAF7 (104546890): DDB1- and CUL4-associated factor 7 [K11805]
  TEX10 (104538574): testis-expressed sequence 10 protein isoform X1 [K14827]
  CREBBP (104541933): CREB-binding protein [K04498; EC 2.3.1.48]
  EP300 (104543391): LOW QUALITY PROTEIN: histone acetyltransferase p300 [K04498; EC 2.3.1.48]
  PCGF6 (104537378): polycomb group RING finger protein 6 [K11470]
  E2F6 (104535251): LOW QUALITY PROTEIN: transcription factor E2F6 [K09390]
  TFDP1 (104541133): transcription factor Dp-1 isoform X1 [K04683]
  MAX (104543366): protein max [K04453]
  MGA (104539894): MAX gene-associated protein [K23399]
  L3MBTL2 (104540146): lethal(3)malignant brain tumor-like protein 2 [K24387]
  104536253: lethal(3)malignant brain tumor-like protein 3 [K24387]
  L3MBTL1 (104535821): lethal(3)malignant brain tumor-like protein 1 [K24387]
  CBX3 (104547360): chromobox protein homolog 3 isoform X1 [K11586]
  104543703: WD repeat-containing protein 5 [K14963]
  HDAC1 (104534736): histone deacetylase 1 [K06067; EC 3.5.1.98]
  HDAC2 (104542622): histone deacetylase 2 [K06067; EC 3.5.1.98]
